# Vesicle trafficking > ER export trafficking > Coat protein II (COPII) coatomer machinery > coat protein recruiting > small GTPase (Sar1)

Organism: Oryza alta
Source: MapMan bin assignment (PLAZA 5.0)

Genes assigned to this bin (8):
- GWHGAZTO015442
- GWHGAZTO037622
- GWHGAZTO054871
- GWHGAZTO040295
- GWHGAZTO002457
- GWHGAZTO067367
- GWHGAZTO086454
- GWHGAZTO054245

Identifier: 22.1.1.2.1
Parent bin: Vesicle trafficking > ER export trafficking > Coat protein II (COPII) coatomer machinery > coat protein recruiting
